Phospholipid metabolism in Streptomyces chartreusis NRRL 3882

Class: Lipid metabolism. Proteins placed by automatic annotation (unreviewed entries).

Member: CDP-diacylglycerol--glycerol-3-phosphate 1-phosphatidyltransferase (EC 2.7.8.5). Genes: pgsA2_1 (SCNRRL3882_2113, A0A2N9B5M2)
  a CDP-1,2-diacyl-sn-glycerol + sn-glycerol 3-phosphate = a 1,2-diacyl-sn-glycero-3-phospho-(1'-sn-glycero-3'-phosphate) + CMP + H(+) [RHEA:12593]
Other members. Genes: pgsA2_2 (SCNRRL3882_6711, A0A2N9BIU0)
